Photosynthesis > photophosphorylation > photosystem II > photosynthetic acclimation > non-photochemical quenching (NPQ) > qE/qZ-type quenching > pH-sensor protein (PsbS)
Eragrostis curvula, MapMan bin assignment (PLAZA 5.0)

Identifier: 1.1.1.5.3.1.1
Parent bin: Photosynthesis > photophosphorylation > photosystem II > photosynthetic acclimation > non-photochemical quenching (NPQ) > qE/qZ-type quenching

Genes assigned to this bin (2):
- EJB05_57359
- EJB05_18296
